Clusters of the STRING functional association network
Organism: Triticum urartu
Each line gives the genes, then the name.

TRIUR3_08321, TRIUR3_15680, TRIUR3_32094, TRIUR3_23759, TRIUR3_23758, TRIUR3_09036, TRIUR3_04165, TRIUR3_17134, TRIUR3_00723, TRIUR3_13381, TRIUR3_22183, TRIUR3_15042, TRIUR3_28049, TRIUR3_24651, TRIUR3_08884, TRIUR3_12736, TRIUR3_05735, TRIUR3_17586, TRIUR3_32832, TRIUR3_02763, TRIUR3_33564, TRIUR3_02824, TRIUR3_03666, TRIUR3_22103, TRIUR3_20781, TRIUR3_22797, TRIUR3_22330, TRIUR3_30465, TRIUR3_32387, TRIUR3_28599, TRIUR3_17433, TRIUR3_30117, TRIUR3_16402, TRIUR3_34555, TRIUR3_02209, T1M0F6_TRIUA, T1M8W9_TRIUA, T1M9S8_TRIUA -> Mixed, incl. Oligosaccharyltransferase complex, and Protein translocase SecE domain superfamily
TRIUR3_08321, TRIUR3_15680, TRIUR3_32094, TRIUR3_17134, TRIUR3_13381, TRIUR3_22183, TRIUR3_28049, TRIUR3_24651, TRIUR3_08884, TRIUR3_12736, TRIUR3_05735, TRIUR3_17586, TRIUR3_32832, TRIUR3_02763, TRIUR3_33564, TRIUR3_02824, TRIUR3_03666, TRIUR3_22103, TRIUR3_20781, TRIUR3_22797, TRIUR3_22330, TRIUR3_30465, TRIUR3_32387, TRIUR3_28599, TRIUR3_17433, TRIUR3_30117, TRIUR3_34555, T1M0F6_TRIUA, T1M8W9_TRIUA, T1M9S8_TRIUA -> Mixed, incl. Oligosaccharyltransferase complex, and Protein translocase SecE domain superfamily
TRIUR3_08321, TRIUR3_15680, TRIUR3_17134, TRIUR3_13381, TRIUR3_28049, TRIUR3_24651, TRIUR3_08884, TRIUR3_12736, TRIUR3_05735, TRIUR3_02763, TRIUR3_33564, TRIUR3_02824, TRIUR3_03666, TRIUR3_20781, TRIUR3_22797, TRIUR3_22330, TRIUR3_30465, T1M0F6_TRIUA -> Oligosaccharyltransferase complex, and Oligosaccharyl transferase activity
TRIUR3_15680, TRIUR3_13381, TRIUR3_28049, TRIUR3_08884, TRIUR3_05735, TRIUR3_02763, TRIUR3_33564, TRIUR3_02824, TRIUR3_20781, TRIUR3_22797, TRIUR3_30465 -> Oligosaccharyltransferase complex, and Oligosaccharyl transferase activity
TRIUR3_15680, TRIUR3_08884, TRIUR3_05735, TRIUR3_02824, TRIUR3_20781, TRIUR3_22797 -> Peptidyl-asparagine modification, and Oligosaccharyl transferase activity
TRIUR3_32094, TRIUR3_22183, TRIUR3_17586, TRIUR3_32832, TRIUR3_22103, TRIUR3_32387, TRIUR3_28599, TRIUR3_17433, TRIUR3_30117, TRIUR3_34555, T1M8W9_TRIUA, T1M9S8_TRIUA -> Mixed, incl. SecE/Sec61-gamma subunits of protein translocation complex, and STE20-related kinase adapter protein alpha/beta-like
TRIUR3_32832, TRIUR3_22103, TRIUR3_32387, TRIUR3_28599, TRIUR3_30117, T1M8W9_TRIUA -> Ssh1 translocon complex, and STE20-related kinase adapter protein alpha/beta-like
TRIUR3_09036, TRIUR3_04165, TRIUR3_15042, TRIUR3_16402, TRIUR3_02209 -> Endoplasmic reticulum calcium ion homeostasis, and Nicastrin
TRIUR3_01274, TRIUR3_08104, TRIUR3_12052, TRIUR3_24564, TRIUR3_23794, TRIUR3_32721, TRIUR3_27265, TRIUR3_06117, TRIUR3_09017, TRIUR3_05199, TRIUR3_11761, TRIUR3_09230, TRIUR3_20092, TRIUR3_21172, TRIUR3_21565, TRIUR3_00509, TRIUR3_01554, TRIUR3_04013, TRIUR3_09203, TRIUR3_27405, T1M1V0_TRIUA, T1N4H3_TRIUA -> Mixed, incl. LexA/Signal peptidase-like superfamily, and Signal peptidase complex
TRIUR3_01274, TRIUR3_08104, TRIUR3_12052, TRIUR3_32721, TRIUR3_06117, TRIUR3_05199, TRIUR3_09230, TRIUR3_20092, TRIUR3_21172, TRIUR3_21565, TRIUR3_01554, TRIUR3_04013, TRIUR3_09203, TRIUR3_27405, T1M1V0_TRIUA, T1N4H3_TRIUA -> Mixed, incl. Signal peptidase complex, and Peptidase S26A, signal peptidase I, conserved site
TRIUR3_01274, TRIUR3_08104, TRIUR3_05199, TRIUR3_09230, TRIUR3_20092, TRIUR3_21172, TRIUR3_21565, TRIUR3_01554, TRIUR3_04013, TRIUR3_09203, TRIUR3_27405 -> LexA/Signal peptidase-like superfamily, and Signal peptidase subunit
TRIUR3_08104, TRIUR3_05199, TRIUR3_21565, TRIUR3_01554, TRIUR3_09203 -> Signal peptidase complex
TRIUR3_00682, TRIUR3_20899, TRIUR3_13622, TRIUR3_31233, TRIUR3_25463, T1MLU9_TRIUA -> Mixed, incl. Nervous system development, and Bulb-type mannose-specific lectin
TRIUR3_26643, TRIUR3_02899, TRIUR3_08999, TRIUR3_05342, TRIUR3_13924, TRIUR3_03746, TRIUR3_23614, T1LBQ5_TRIUA, T1LKN6_TRIUA, T1M073_TRIUA, T1MEZ1_TRIUA, T1MGG0_TRIUA, T1MGP8_TRIUA, T1MM10_TRIUA, T1MRK2_TRIUA -> Mostly uncharacterized, incl. Regulation of response to oxidative stress, and Protein PELPK2
TRIUR3_08999, TRIUR3_05342, T1M073_TRIUA, T1MEZ1_TRIUA, T1MM10_TRIUA -> Mixed, incl. Protein PELPK2, and The RING-variant domain is a C4HC3 zinc-finger like motif found in a number of cellular and viral proteins. Some of these proteins have been shown both in vivo and in vitro to have ubiquitin E3 ligase activity.
TRIUR3_26643, TRIUR3_02899, TRIUR3_13924, TRIUR3_03746, TRIUR3_23614, T1LBQ5_TRIUA, T1MRK2_TRIUA -> Mixed, incl. Regulation of response to oxidative stress, and Zinc finger, RING-H2-type
TRIUR3_34208, T1LE98_TRIUA, T1LWB8_TRIUA, T1M130_TRIUA, T1MSR4_TRIUA, T1NEN6_TRIUA -> Mixed, incl. Cytosol to endoplasmic reticulum transport, and Oxidative phosphorylation uncoupler activity
TRIUR3_26421, TRIUR3_22299, T1L938_TRIUA, T1MM87_TRIUA, T1NRN8_TRIUA -> Mixed, incl. Methyltransferase domain, and S-adenosyl-L-methionine-dependent methyltransferase superfamily
TRIUR3_05011, TRIUR3_16264, TRIUR3_10286, TRIUR3_08761, TRIUR3_16371, TRIUR3_12563, TRIUR3_22223, TRIUR3_03084, TRIUR3_24368, TRIUR3_20464, TRIUR3_17301, TRIUR3_20980, TRIUR3_21025, TRIUR3_19674, TRIUR3_23272, TRIUR3_21024, TRIUR3_07472, TRIUR3_32029, TRIUR3_27971, TRIUR3_13564, TRIUR3_03082, TRIUR3_31079, TRIUR3_25812, TRIUR3_28856, TRIUR3_10139, TRIUR3_12662, TRIUR3_08587, TRIUR3_15661, TRIUR3_26250, TRIUR3_21560, TRIUR3_18730, TRIUR3_01136, TRIUR3_04965, TRIUR3_13456, TRIUR3_20804, TRIUR3_31736, TRIUR3_33863, TRIUR3_19466, TRIUR3_20044, TRIUR3_02408, TRIUR3_16118, TRIUR3_30637, TRIUR3_09295, TRIUR3_09422, TRIUR3_34806, TRIUR3_16253, TRIUR3_32664, TRIUR3_25429, T1LJN2_TRIUA, T1M0W8_TRIUA, T1MEZ0_TRIUA, T1MJ19_TRIUA, T1N1B0_TRIUA, T1ND86_TRIUA, T1NF59_TRIUA, T1NIH4_TRIUA -> Exocyst
TRIUR3_05011, TRIUR3_16264, TRIUR3_10286, TRIUR3_08761, TRIUR3_16371, TRIUR3_22223, TRIUR3_03084, TRIUR3_24368, TRIUR3_20464, TRIUR3_17301, TRIUR3_20980, TRIUR3_21025, TRIUR3_23272, TRIUR3_21024, TRIUR3_07472, TRIUR3_32029, TRIUR3_13564, TRIUR3_03082, TRIUR3_31079, TRIUR3_25812, TRIUR3_28856, TRIUR3_10139, TRIUR3_12662, TRIUR3_08587, TRIUR3_15661, TRIUR3_26250, TRIUR3_21560, TRIUR3_18730, TRIUR3_01136, TRIUR3_04965, TRIUR3_13456, TRIUR3_20804, TRIUR3_31736, TRIUR3_33863, TRIUR3_19466, TRIUR3_20044, TRIUR3_02408, TRIUR3_16118, TRIUR3_30637, TRIUR3_09295, TRIUR3_09422, TRIUR3_34806, TRIUR3_16253, TRIUR3_32664, TRIUR3_25429, T1M0W8_TRIUA, T1MEZ0_TRIUA, T1MJ19_TRIUA, T1N1B0_TRIUA, T1NF59_TRIUA, T1NIH4_TRIUA -> Exocyst
TRIUR3_05011, TRIUR3_16264, TRIUR3_10286, TRIUR3_08761, TRIUR3_16371, TRIUR3_22223, TRIUR3_24368, TRIUR3_17301, TRIUR3_20980, TRIUR3_21025, TRIUR3_21024, TRIUR3_07472, TRIUR3_13564, TRIUR3_03082, TRIUR3_31079, TRIUR3_25812, TRIUR3_28856, TRIUR3_10139, TRIUR3_12662, TRIUR3_08587, TRIUR3_15661, TRIUR3_26250, TRIUR3_21560, TRIUR3_18730, TRIUR3_01136, TRIUR3_04965, TRIUR3_13456, TRIUR3_20804, TRIUR3_31736, TRIUR3_33863, TRIUR3_19466, TRIUR3_20044, TRIUR3_02408, TRIUR3_16118, TRIUR3_30637, TRIUR3_09295, TRIUR3_09422, TRIUR3_34806, TRIUR3_16253, TRIUR3_32664, TRIUR3_25429, T1M0W8_TRIUA, T1MEZ0_TRIUA, T1N1B0_TRIUA, T1NF59_TRIUA, T1NIH4_TRIUA -> Exocyst
TRIUR3_05011, TRIUR3_16264, TRIUR3_10286, TRIUR3_08761, TRIUR3_16371, TRIUR3_22223, TRIUR3_24368, TRIUR3_17301, TRIUR3_20980, TRIUR3_21025, TRIUR3_07472, TRIUR3_03082, TRIUR3_31079, TRIUR3_28856, TRIUR3_10139, TRIUR3_12662, TRIUR3_15661, TRIUR3_26250, TRIUR3_18730, TRIUR3_01136, TRIUR3_04965, TRIUR3_13456, TRIUR3_20804, TRIUR3_31736, TRIUR3_19466, TRIUR3_20044, TRIUR3_02408, TRIUR3_16118, TRIUR3_30637, TRIUR3_09295, TRIUR3_09422, TRIUR3_34806, TRIUR3_16253, TRIUR3_32664, TRIUR3_25429, T1M0W8_TRIUA, T1MEZ0_TRIUA, T1N1B0_TRIUA, T1NF59_TRIUA -> Exocyst
TRIUR3_05011, TRIUR3_16264, TRIUR3_10286, TRIUR3_08761, TRIUR3_16371, TRIUR3_22223, TRIUR3_24368, TRIUR3_17301, TRIUR3_20980, TRIUR3_07472, TRIUR3_03082, TRIUR3_31079, TRIUR3_10139, TRIUR3_15661, TRIUR3_26250, TRIUR3_18730, TRIUR3_01136, TRIUR3_04965, TRIUR3_13456, TRIUR3_20804, TRIUR3_31736, TRIUR3_20044, TRIUR3_02408, TRIUR3_16118, TRIUR3_30637, TRIUR3_09295, TRIUR3_09422, TRIUR3_34806, TRIUR3_16253, TRIUR3_25429, T1M0W8_TRIUA, T1MEZ0_TRIUA, T1N1B0_TRIUA, T1NF59_TRIUA -> Exocyst
TRIUR3_16264, TRIUR3_10286, TRIUR3_08761, TRIUR3_16371, TRIUR3_22223, TRIUR3_24368, TRIUR3_17301, TRIUR3_20980, TRIUR3_07472, TRIUR3_03082, TRIUR3_31079, TRIUR3_10139, TRIUR3_26250, TRIUR3_18730, TRIUR3_01136, TRIUR3_04965, TRIUR3_13456, TRIUR3_20804, TRIUR3_31736, TRIUR3_20044, TRIUR3_02408, TRIUR3_16118, TRIUR3_30637, TRIUR3_09295, TRIUR3_16253, TRIUR3_25429, T1MEZ0_TRIUA, T1N1B0_TRIUA, T1NF59_TRIUA -> Exocyst
TRIUR3_16264, TRIUR3_08761, TRIUR3_16371, TRIUR3_22223, TRIUR3_24368, TRIUR3_17301, TRIUR3_20980, TRIUR3_07472, TRIUR3_31079, TRIUR3_10139, TRIUR3_26250, TRIUR3_18730, TRIUR3_01136, TRIUR3_13456, TRIUR3_20804, TRIUR3_31736, TRIUR3_20044, TRIUR3_02408, TRIUR3_16118, TRIUR3_30637, TRIUR3_09295, TRIUR3_25429, T1N1B0_TRIUA, T1NF59_TRIUA -> Exocyst
TRIUR3_08761, TRIUR3_16371, TRIUR3_22223, TRIUR3_24368, TRIUR3_20980, TRIUR3_07472, TRIUR3_31079, TRIUR3_10139, TRIUR3_26250, TRIUR3_18730, TRIUR3_13456, TRIUR3_20804, TRIUR3_31736, TRIUR3_20044, TRIUR3_02408, TRIUR3_16118, TRIUR3_25429, T1N1B0_TRIUA -> Extracellular vesicle, and Golgi to plasma membrane transport
TRIUR3_16371, TRIUR3_22223, TRIUR3_24368, TRIUR3_07472, TRIUR3_31079, TRIUR3_10139, TRIUR3_26250, TRIUR3_18730, TRIUR3_13456, TRIUR3_20804, TRIUR3_31736, TRIUR3_16118, TRIUR3_25429 -> Mixed, incl. Extracellular vesicle, and Exocyst complex component Sec3
TRIUR3_16371, TRIUR3_13456, TRIUR3_31736, TRIUR3_16118, TRIUR3_25429 -> Extracellular vesicle, and Exocyst complex component Sec3
TRIUR3_22223, TRIUR3_07472, TRIUR3_10139, TRIUR3_26250, TRIUR3_20804 -> Mixed, incl. Exocyst complex component Sec3, and Exocyst complex component Sec8/EXOC4
TRIUR3_29198, TRIUR3_05012, TRIUR3_31440, TRIUR3_02361, TRIUR3_18759, TRIUR3_04963 -> Cullin repeat-like-containing domain superfamily
TRIUR3_11393, TRIUR3_29903, TRIUR3_02537, TRIUR3_07137, TRIUR3_29746, TRIUR3_02765, TRIUR3_06693, TRIUR3_28074, TRIUR3_23051, TRIUR3_28125, TRIUR3_27585, TRIUR3_14271, TRIUR3_10347, TRIUR3_25131, TRIUR3_25130, TRIUR3_14270, TRIUR3_17304, TRIUR3_32020, TRIUR3_18465, TRIUR3_21224, TRIUR3_33048, TRIUR3_00428, TRIUR3_01355, TRIUR3_15455, T1LCU7_TRIUA, T1LI44_TRIUA, T1LUP0_TRIUA, T1LVH2_TRIUA, T1M4G9_TRIUA, T1MAZ9_TRIUA, T1MEK0_TRIUA, T1MFC1_TRIUA, T1MHU7_TRIUA, T1MK44_TRIUA, T1MVG4_TRIUA, T1MXV5_TRIUA, T1N1J6_TRIUA, T1N679_TRIUA, T1N6G3_TRIUA, T1N7E3_TRIUA, T1N999_TRIUA, T1NKC0_TRIUA, T1NMN2_TRIUA, T1NW60_TRIUA -> Vesicle docking, and Myosin II binding
TRIUR3_11393, TRIUR3_29903, TRIUR3_29746, TRIUR3_02765, TRIUR3_06693, TRIUR3_28074, TRIUR3_23051, TRIUR3_28125, TRIUR3_27585, TRIUR3_14271, TRIUR3_25130, TRIUR3_14270, TRIUR3_17304, TRIUR3_32020, TRIUR3_18465, TRIUR3_21224, TRIUR3_33048, TRIUR3_00428, TRIUR3_01355, TRIUR3_15455, T1LCU7_TRIUA, T1LI44_TRIUA, T1LUP0_TRIUA, T1LVH2_TRIUA, T1M4G9_TRIUA, T1MAZ9_TRIUA, T1MEK0_TRIUA, T1MFC1_TRIUA, T1MHU7_TRIUA, T1MVG4_TRIUA, T1MXV5_TRIUA, T1N1J6_TRIUA, T1N679_TRIUA, T1N6G3_TRIUA, T1N7E3_TRIUA, T1N999_TRIUA, T1NKC0_TRIUA, T1NMN2_TRIUA, T1NW60_TRIUA -> Vesicle docking, and Myosin II binding
TRIUR3_29903, TRIUR3_02765, TRIUR3_06693, TRIUR3_25130, TRIUR3_17304, TRIUR3_32020, TRIUR3_21224, TRIUR3_01355, T1LCU7_TRIUA, T1LI44_TRIUA, T1LVH2_TRIUA, T1M4G9_TRIUA, T1MAZ9_TRIUA, T1MEK0_TRIUA, T1MFC1_TRIUA, T1MHU7_TRIUA, T1MXV5_TRIUA, T1N1J6_TRIUA, T1N679_TRIUA, T1N6G3_TRIUA, T1NKC0_TRIUA -> Myosin II binding, and Helical region found in SNAREs
TRIUR3_29903, TRIUR3_02765, TRIUR3_06693, TRIUR3_32020, TRIUR3_21224, TRIUR3_01355, T1LCU7_TRIUA, T1LI44_TRIUA, T1LVH2_TRIUA, T1M4G9_TRIUA, T1MAZ9_TRIUA, T1MHU7_TRIUA, T1MXV5_TRIUA, T1N1J6_TRIUA, T1N6G3_TRIUA, T1NKC0_TRIUA -> Helical region found in SNAREs, and Regulated-SNARE-like domain
TRIUR3_02765, TRIUR3_06693, TRIUR3_32020, TRIUR3_01355, T1LI44_TRIUA, T1LVH2_TRIUA, T1M4G9_TRIUA, T1MHU7_TRIUA, T1MXV5_TRIUA, T1NKC0_TRIUA -> Helical region found in SNAREs, and Regulated-SNARE-like domain
TRIUR3_06693, TRIUR3_32020, TRIUR3_01355, T1LI44_TRIUA, T1M4G9_TRIUA -> Helical region found in SNAREs, and Synaptobrevin
TRIUR3_11393, TRIUR3_29746, TRIUR3_28074, TRIUR3_23051, TRIUR3_28125, TRIUR3_14271, TRIUR3_14270, TRIUR3_18465, TRIUR3_33048, TRIUR3_00428, T1LUP0_TRIUA, T1MVG4_TRIUA, T1N7E3_TRIUA, T1NMN2_TRIUA, T1NW60_TRIUA -> Mixed, incl. Secretory granule, and Organic anion transporters
TRIUR3_11393, TRIUR3_28074, TRIUR3_14271, TRIUR3_18465, TRIUR3_00428, T1MVG4_TRIUA, T1N7E3_TRIUA, T1NMN2_TRIUA -> Mixed, incl. NPSN/SNAP25-like, N-terminal SNARE domain, and Secretory granule
TRIUR3_04040, TRIUR3_28547, TRIUR3_15678, TRIUR3_18176, TRIUR3_30988, TRIUR3_15034, TRIUR3_01798, TRIUR3_30420, TRIUR3_14583, TRIUR3_15033, TRIUR3_27513, TRIUR3_07541, TRIUR3_17062, TRIUR3_07540, TRIUR3_17061, TRIUR3_25874, TRIUR3_21852, TRIUR3_26699, TRIUR3_22635, TRIUR3_19187, TRIUR3_03414, TRIUR3_30507, TRIUR3_06438, TRIUR3_06437, TRIUR3_07867, TRIUR3_21466, TRIUR3_16566, TRIUR3_26184, TRIUR3_23912, TRIUR3_01980, TRIUR3_15142, TRIUR3_17843, TRIUR3_14044, TRIUR3_34414, TRIUR3_12679, TRIUR3_09653, TRIUR3_29861, TRIUR3_19655, TRIUR3_10768, TRIUR3_04090, TRIUR3_14043, TRIUR3_00573, TRIUR3_16717, TRIUR3_35194, TRIUR3_06078, TRIUR3_33021, T1L963_TRIUA, T1LCI3_TRIUA, T1LGN2_TRIUA, T1M1Y8_TRIUA, T1MJ10_TRIUA, T1NC48_TRIUA, T1NP98_TRIUA -> RAB geranylgeranylation, and TBC/RABGAPs
TRIUR3_04040, TRIUR3_28547, TRIUR3_18176, TRIUR3_30988, TRIUR3_15034, TRIUR3_01798, TRIUR3_30420, TRIUR3_14583, TRIUR3_15033, TRIUR3_27513, TRIUR3_07541, TRIUR3_17062, TRIUR3_07540, TRIUR3_17061, TRIUR3_21852, TRIUR3_26699, TRIUR3_22635, TRIUR3_19187, TRIUR3_03414, TRIUR3_06438, TRIUR3_07867, TRIUR3_21466, TRIUR3_23912, TRIUR3_01980, TRIUR3_15142, TRIUR3_17843, TRIUR3_14044, TRIUR3_34414, TRIUR3_09653, TRIUR3_29861, TRIUR3_19655, TRIUR3_10768, TRIUR3_04090, TRIUR3_14043, TRIUR3_35194, TRIUR3_06078, TRIUR3_33021, T1L963_TRIUA, T1LGN2_TRIUA, T1M1Y8_TRIUA, T1MJ10_TRIUA, T1NC48_TRIUA -> RAB geranylgeranylation, and TBC/RABGAPs
